A KEGG organism pathway
Organism: Chryseobacterium lactis (Prokaryotes > Bacteria > Bacteroidota > Chryseobacterium)
Derived from the reference map by orthology, which does not show that the pathway is active here.

Interactions and regulation (reference wiring, genes placed by orthology):
* Key: -> activation, -| inhibition, => induced expression, =| repressed expression, --- binding, -+- dissociation, ..> indirect effect, -/- lost interaction, ... state change.
* EG342_01230 [acrA] group (EG342_01230 [acrA], EG342_06030 [acrA], EG342_10835 [acrA], EG342_12960 [acrA], EG342_17085 [acrA], EG342_19515 [acrA], EG342_22530 [acrA]) --- EG342_01235 [acrB] group (EG342_01235 [acrB], EG342_06035 [acrB], EG342_12965 [acrB], EG342_17090 [acrB], EG342_18405 [acrB], EG342_19510 [acrB], EG342_22525 [acrB])
* the complex of EG342_01230 [acrA] group + EG342_01235 [acrB] group --- EG342_05725 [tolC] group (EG342_05725 [tolC], EG342_12485 [tolC], EG342_14495 [tolC], EG342_15340 [tolC], EG342_15445 [tolC], EG342_19190 [tolC], EG342_19520 [tolC], EG342_19945 [tolC], EG342_20720 [tolC], EG342_23415 [tolC])
* EG342_25140 [lpxA] -> KDO2-lipid A

Genes:
* eptA (EG342_23935): phosphoethanolamine--lipid A transferase EptA [K03760; EC 2.7.8.43]
* EG342_00535: N-acetylmuramoyl-L-alanine amidase [K01448; EC 3.5.1.28]
* EG342_07680: N-acetylmuramoyl-L-alanine amidase [K01448; EC 3.5.1.28]
* EG342_07700: PDZ domain-containing protein [K04771; EC 3.4.21.107]
* EG342_16215: peptidylprolyl isomerase [K03767; EC 5.2.1.8]
* EG342_01230: efflux RND transporter periplasmic adaptor subunit [K03585]
* EG342_06030: efflux RND transporter periplasmic adaptor subunit [K03585]
* EG342_10835: efflux RND transporter periplasmic adaptor subunit [K03585]
* EG342_12960: efflux RND transporter periplasmic adaptor subunit [K03585]
* EG342_17085: efflux RND transporter periplasmic adaptor subunit [K03585]
* EG342_19515: efflux RND transporter periplasmic adaptor subunit [K03585]
* EG342_22530: efflux RND transporter periplasmic adaptor subunit [K03585]
* EG342_01235: efflux RND transporter permease subunit [K18138]
* EG342_06035: efflux RND transporter permease subunit [K18138]
* EG342_12965: efflux RND transporter permease subunit [K18138]
* EG342_17090: efflux RND transporter permease subunit [K18138]
* EG342_18405: efflux RND transporter permease subunit [K18138]
* EG342_19510: efflux RND transporter permease subunit [K18138]
* EG342_22525: efflux RND transporter permease subunit [K18138]
* EG342_05725: TolC family protein [K12340]
* EG342_12485: TolC family protein [K12340]
* EG342_14495: TolC family protein [K12340]
* EG342_15340: TolC family protein [K12340]
* EG342_15445: TolC family protein [K12340]
* EG342_19190: TolC family protein [K12340]
* EG342_19520: TolC family protein [K12340]
* EG342_19945: TolC family protein [K12340]
* EG342_20720: TolC family protein [K12340]
* EG342_23415: TolC family protein [K12340]
* EG342_25140: acyl-ACP--UDP-N-acetylglucosamine O-acyltransferase [K00677; EC 2.3.1.129]

This pathway is Cationic antimicrobial peptide (CAMP) resistance - Chryseobacterium lactis.
KEGG pathway clac01503
Class: Human Diseases > Drug resistance: antimicrobial

Cationic antimicrobial peptides (CAMPs) play an important role in host defense against microbial infection and are key components of the innate immune response. These are found among all classes of life ranging from prokaryotes to humans. In addition to the natural peptides, thousands of synthetic variants have been produced. CAMPs weaken the integrity of the bacterial inner and outer membranes and subsequently kill bacterial cells. On the other hand, bacteria have developed a number of mechanisms against CAMPs. These resistance mechanisms include decreased affinity to CAMPs by substitution of anionic cell surface constituents with cationic molecules; biosynthesis and crosslinking of cell envelope components; external trapping mechanisms that bind or neutralize the CAMPs by direct secretion of proteins, or the release of CAMPs binding molecules from the host cell surface; membrane efflux pumps; and production of peptidases.
